vitamin E biosynthesis (tocotrienols)

Organism: Marchantia polymorpha
Source: MpolymorphaCyc enzyme list, placed on PMN pathways by enzyme name (computationally predicted pathway/genome database)

Identifier: PWY-7436
Synonyms: tocotrienol biosynthesis
Pathway class: Quinol and Quinone Biosynthesis; Vitamin Biosynthesis
Linked pathways: geranylgeranyl diphosphate -> geranylgeranyl diphosphate biosynthesis; homogentisate -> L-phenylalanine biosynthesis III (cytosolic, plants) -> 4-hydroxyphenylpyruvate biosynthesis
Evidence in the reference record: experimental
References: PMID 8827691, 23733887, 12897790, 8464850, 21223386, 22763462, 18810749, 17110122, 526275

Summary (from the reference record of this pathway):
The term vitamin E (tocochromenols) is a collective term for the eight forms of tocotrienols and tocopherols, each existing as α, β, γ, and δ species. Structurally tocotrienols and tocopherols differ only in the degree of unsaturation of their side-chain. The tocotrienol chain comprises three trans-double bonds, whereas the tocopherol chain is fully saturated. In addition, the α, β, γ, and δ species of both compound groups vary in the methylation pattern of the chromanol ring [PMID 12897790]. The tocotrienols are mostly found in monocots and a few dicots [PMID 17110122] whereas tocopherols are wider spread in the plant kingdom and dominate in the dicots [PMID 8827691]. Tocotrienols are known as potent antioxidant and because of that have been appreciated for their nutritive value in human food and animal fodder [PMID 8464850]. Moreover, health-promoting assets of tocotrienols such as anticancer properties [PMID 22095072] made this compound group commercially interesting as nutraceuticals. The biosynthetic pathway of tocotrienols (this pathway) only differs in one step from the biosynthesis of tocopherols (see vitamin E biosynthesis (tocopherols)). The first committed step of the pathway catalyzed by the homogentisate geranylgeranyl transferase (HGGT) is characterized by the high acceptance of geranylgeranyl diphosphate over the similar phytyl diphosphate which leads the way into tocopherol biosynthesis [PMID 12897790, 21223386]. All other enzymes after this step, i.e. tocopherol cyclases [PMID 18810749, 23733887] and tocopherol methyltransferases [PMID 22763462] can work with either one of the precursors and produce either tocotrienols, tocopherols or a mixture of both. This could also be demonstrated by introducing barley HGGT to species which do not produce tocotrienols, e.g. Arabidopsis, corn and tobacco. As a result of the transformation the transgenic plants produced predominantly tocotrienols and enhanced the overall production of vitamin E in those species [PMID 12897790, 21223386, 18810749, 526275].

Steps:
1. geranylgeranyl diphosphate + homogentisate + H+ => diphosphate + 2-methyl-6-geranylgeranyl-1,4-benzoquinol + CO2 (EC 2.5.1.116; RXN-14929)
   no enzyme is linked to this step in the database
2. 2-methyl-6-geranylgeranyl-1,4-benzoquinol => δ-tocotrienol (EC 5.5.1.24; RXN-14921)
   enzyme: delta-tocotrienol cyclase, encoded by Mapoly0027s0036, Mapoly0099s0019, Mapoly0099s0020
3. S-adenosyl-L-methionine + δ-tocotrienol => S-adenosyl-L-homocysteine + β-tocotrienol + H+ (EC 2.1.1.95; RXN-14919)
   enzyme: delta-tocotrienol methyltransferase, encoded by Mapoly0013s0102, Mapoly0008s0048, Mapoly0921s0001, Mapoly0025s0046
4. S-adenosyl-L-methionine + 2-methyl-6-geranylgeranyl-1,4-benzoquinol => S-adenosyl-L-homocysteine + 2,3-dimethyl-6-geranylgeranyl-1,4-benzoquinol + H+ (EC 2.1.1.295; RXN-14917)
   enzyme: 2-methyl-6-geranylgeranyl-1,4-benzoquinol methyltransferase, encoded by Mapoly0003s0058
   follows step 1
5. 2,3-dimethyl-6-geranylgeranyl-1,4-benzoquinol => γ-tocotrienol (EC 5.5.1.24; RXN-14922)
   enzyme: gamma-tocotrienol cyclase, encoded by Mapoly0027s0036, Mapoly0099s0019, Mapoly0099s0020
6. S-adenosyl-L-methionine + γ-tocotrienol => S-adenosyl-L-homocysteine + α-tocotrienol + H+ (EC 2.1.1.95; RXN-14918)
   enzyme: gamma-tocotrienol methyltransferase, encoded by Mapoly0013s0102, Mapoly0008s0048, Mapoly0921s0001, Mapoly0025s0046

Genes (8): Mapoly0027s0036, Mapoly0099s0019, Mapoly0099s0020, Mapoly0013s0102, Mapoly0008s0048, Mapoly0921s0001, Mapoly0025s0046, Mapoly0003s0058
